Adenosylcobalamin biosynthesis in Luteibacter yeojuensis

Class: Cofactor biosynthesis. Proteins placed by automatic annotation (unreviewed entries).

Sub-pathway: cob(II)yrinate a,c-diamide from sirohydrochlorin (anaerobic route)
Step 10 of 10: cobyrinate a,c-diamide synthase (glutamine-hydrolyzing) (EC 6.3.5.11). Genes: cbiA (VI08_11135, A0A0F3KQ34), cbiA (HBF32_18120, A0A7X5QXT0)
  cob(II)yrinate + 2 L-glutamine + 2 ATP + 2 H2O = cob(II)yrinate a,c diamide + 2 L-glutamate + 2 ADP + 2 phosphate + 2 H(+) [RHEA:26289]

Sub-pathway: adenosylcobalamin from cob(II)yrinate a,c-diamide
Step 2 of 7: corrinoid adenosyltransferase (EC 2.5.1.17). Genes: VI08_11140 (A0A0F3KT89), HBF32_10505 (A0A7X5TQK0)
  2 cob(II)yrinate a,c diamide + reduced [electron-transfer flavoprotein] + 2 ATP = 2 adenosylcob(III)yrinate a,c-diamide + 2 triphosphate + oxidized [electron-transfer flavoprotein] + 3 H(+) [RHEA:11528]
  2 cob(II)alamin + reduced [electron-transfer flavoprotein] + 2 ATP = 2 adenosylcob(III)alamin + 2 triphosphate + oxidized [electron-transfer flavoprotein] + 3 H(+) [RHEA:28671]
Step 2 of 7: corrinoid adenosyltransferase (EC 2.5.1.17). Genes: VI08_17925 (A0A0F3K893), cobO (HBF32_18115, A0A7X5QXU7)
  2 cob(II)alamin + reduced [electron-transfer flavoprotein] + 2 ATP = 2 adenosylcob(III)alamin + 2 triphosphate + oxidized [electron-transfer flavoprotein] + 3 H(+) [RHEA:28671]
  2 cob(II)yrinate a,c diamide + reduced [electron-transfer flavoprotein] + 2 ATP = 2 adenosylcob(III)yrinate a,c-diamide + 2 triphosphate + oxidized [electron-transfer flavoprotein] + 3 H(+) [RHEA:11528]
Step 5 of 7: adenosylcobinamide-phosphate guanylyltransferase (EC 2.7.7.62); adenosylcobinamide kinase (EC 2.7.1.156). Genes: VI08_11115 (A0A0F3KT83), cobU (HBF32_18140, A0A7X5QXX7)
  adenosylcob(III)inamide phosphate + GTP + H(+) = adenosylcob(III)inamide-GDP + diphosphate [RHEA:22712]
  adenosylcob(III)inamide + GTP = adenosylcob(III)inamide phosphate + GDP + H(+) [RHEA:15765]
  adenosylcob(III)inamide + ATP = adenosylcob(III)inamide phosphate + ADP + H(+) [RHEA:15769]
Step 7 of 7: adenosylcobinamide-GDP ribazoletransferase (EC 2.7.8.26). Genes: cobS (VI08_11100, A0A0F3KQ70), cobS (HBF32_18155, A0A7X5TSM0)
  alpha-ribazole 5'-phosphate + adenosylcob(III)inamide-GDP = adenosylcob(III)alamin 5'-phosphate + GMP + H(+) [RHEA:23560]
  alpha-ribazole + adenosylcob(III)inamide-GDP = adenosylcob(III)alamin + GMP + H(+) [RHEA:16049]

Not placed at a step:
Member: threonine-phosphate decarboxylase (EC 4.1.1.81). Genes: VI08_11125 (A0A0F3KQ75)
  O-phospho-L-threonine + H(+) = (R)-1-aminopropan-2-yl phosphate + CO2 [RHEA:11492]
Other members. Genes: cobQ (VI08_11120, A0A0F3KPX9), cobD (VI08_11130, A0A0F3KQS8), cobQ (HBF32_18135, A0A7X5QXT7), cobD (HBF32_18125, A0A7X5QXU9)
